AGORA2 Clostridium methylpentosum R2 DSM 5476: Pentose phosphate pathway
Organism: Clostridium methylpentosum R2 DSM 5476
13 reactions and 11 genes.

1. arabinose isomerase (ARABI), EC 5.3.1.3
   D-Arabinose ⇌ D-ribulose  (cytosol)

2. D-Ribulokinase (RBK_D), EC 2.7.1.47
   ATP + D-ribulose → ADP + H+ + D-ribulose 5-phosphate(2-)  (cytosol)

3. Ribulose 5-Phosphate 3-Epimerase (RPE), EC 5.1.3.1
   D-ribulose 5-phosphate(2-) ⇌ D-xylulose 5-phosphate(2-)  (cytosol)
   Genes: 537013.3.peg.1393

4. Transketolase (TKT1), EC 2.2.1.1
   alpha-D-Ribose 5-phosphate + D-xylulose 5-phosphate(2-) ⇌ Glyceraldehyde 3-phosphate + Sedoheptulose 7-phosphate  (cytosol)
   Genes: 537013.3.1463_44.peg or 537013.3.1464_43.peg

5. Transaldolase (TALA), EC 2.2.1.2
   Glyceraldehyde 3-phosphate + Sedoheptulose 7-phosphate ⇌ D-Erythrose 4-phosphate + D-Fructose 6-phosphate  (cytosol)
   Genes: 537013.3.299_41.peg

6. Sedoheptulose 1,7-bisphosphate D-glyceraldehyde-3-phosphate-lyase (FBA3), EC 4.1.2.13
   Sedoheptulose 1,7-bisphosphate ⇌ Dihydroxyacetone phosphate + D-Erythrose 4-phosphate  (cytosol)
   Genes: 537013.3.peg.528

7. Transketolase (TKT2), EC 2.2.1.1
   D-Erythrose 4-phosphate + D-xylulose 5-phosphate(2-) ⇌ D-Fructose 6-phosphate + Glyceraldehyde 3-phosphate  (cytosol)
   Genes: 537013.3.1463_44.peg or 537013.3.1464_43.peg

8. ATPSedoheptulose 7-phosphate 1-phosphotransferase (PFK_3), EC 2.7.1.11
   ATP + Sedoheptulose 7-phosphate → ADP + H+ + Sedoheptulose 1,7-bisphosphate  (cytosol)
   Genes: 537013.3.peg.1444 or 537013.3.peg.1793

9. Ribose-5-Phosphate Isomerase (RPI), EC 5.3.1.6
   alpha-D-Ribose 5-phosphate ⇌ D-ribulose 5-phosphate(2-)  (cytosol)
   Genes: 537013.3.252_40.peg

10. Deoxyribokinase (DRBK), EC 2.7.1.15
   ATP + 2-deoxy-D-ribose → 2-deoxy-D-ribose 5-phosphate(2-) + ADP + H+  (cytosol)
   Genes: 537013.3.peg.1690

11. Ribokinase (RBK), EC 2.7.1.15
   ATP + D-ribose → ADP + H+ + alpha-D-Ribose 5-phosphate  (cytosol)
   Genes: 537013.3.peg.1690

12. Phosphoribosylpyrophosphate Synthetase (PRPPS), EC 2.7.6.1
   ATP + alpha-D-Ribose 5-phosphate ⇌ AMP + H+ + 5-Phospho-alpha-D-ribose 1-diphosphate  (cytosol)
   Genes: 537013.3.peg.62

13. Xylulokinase (XYLK), EC 2.7.1.17
   ATP + D-xylulose → ADP + H+ + D-xylulose 5-phosphate(2-)  (cytosol)
   Genes: 537013.3.peg.2398

Genes: 537013.3.peg.1690, 537013.3.peg.528, 537013.3.peg.1444, 537013.3.peg.1793, 537013.3.peg.62, 537013.3.peg.1393, 537013.3.252_40.peg, 537013.3.299_41.peg, 537013.3.1463_44.peg, 537013.3.1464_43.peg, 537013.3.peg.2398